# Protein biosynthesis > organelle translation machineries > plastidial ribosome > large subunit proteome > psRPL9 component

Organism: Chondrus crispus
Source: MapMan bin assignment (Mercator4 X4, Ensembl Plants 39)

Genes assigned to this bin (1):
- rpl9 (50S ribosomal protein L9)

Identifier: 17.6.2.1.7
Parent bin: Protein biosynthesis > organelle translation machineries > plastidial ribosome > large subunit proteome
